L-serine biosynthesis in Clostridium liquoris

Class: Amino-acid biosynthesis. Proteins placed by automatic annotation (unreviewed entries).

Sub-pathway: L-serine from 3-phospho-D-glycerate
Step 1 of 3: phosphoglycerate dehydrogenase (EC 1.1.1.95); 2-oxoglutarate reductase (EC 1.1.1.399). Genes: serA (CLLI_17330, A0A2T0B362)
  (2R)-3-phosphoglycerate + NAD(+) = 3-phosphooxypyruvate + NADH + H(+) [RHEA:12641]
  (R)-2-hydroxyglutarate + NAD(+) = 2-oxoglutarate + NADH + H(+) [RHEA:49612]
